Glycosphingolipid biosynthesis-globo series in Pongo abelii
Subsystem of 9601 (GEMsforTrophicLevels), a genome-scale metabolic model of Pongo abelii. It holds 11 reactions and 14 genes.

- globotriaosylceramide + UDP-N-acetyl-D-galactosamine → globoside + H+ + UDP in the lysosome. Globotriaosylceramide 3-Beta-N-Acetylgalactosaminyltransferase (EC 2.4.1.79), encoded by ENSPPYG00000014262.
- LacCer pool + UDP-galactose → globotriaosylceramide + H+ + UDP in the cytosol. HMR_0801 (EC 2.4.1.228), encoded by A4GALT.
- globotriaosylceramide + H2O → galactose + LacCer pool in the cytosol. Alpha-Galactosidase (EC 3.2.1.22), encoded by GLA.
- globotriaosylceramide + UDP-N-acetyl-D-galactosamine → globoside + H+ + UDP in the cytosol. Globotriaosylceramide 3-Beta-N-Acetylgalactosaminyltransferase (EC 2.4.1.79), encoded by ENSPPYG00000014262.
- globoside + H2O → globotriaosylceramide + N-acetylgalactosamine in the cytosol. Beta-N-Acetylhexosaminidase (EC 3.2.1.52), encoded by HEXA or HEXD or HEXB.
- globoside + UDP-galactose → galactosylgloboside + H+ + UDP in the cytosol. HMR 0809 (EC 2.4.1.-), encoded by B3GALT5.
- CMP-N-acetylneuraminate + galactosylgloboside → CMP + monosialylgalactosylgloboside in the cytosol. Beta-Galactoside Alpha-2, 3-Sialyltransferase (EC 2.4.99.4), encoded by ST3GAL4 or ST3GAL2 or ST3GAL1.
- monosialylgalactosylgloboside + UDP-N-acetyl-D-galactosamine → H+ + UDP + V3(NeuAc)2-Gb5Cer in the cytosol. Alpha-N-Acetylneuraminate Alpha-2, 8-Sialyltransferase (EC 2.4.99.8), encoded by ST8SIA1.
- galactosylgloboside + GDP-L-fucose → GDP + globo-H + H+ in the cytosol. HMR_0813 (EC 2.4.1.69), encoded by FUT1.
- globoside + UDP-N-acetyl-D-galactosamine → H+ + IV3GalNAca-Gb4Cer + UDP in the cytosol. Globoside Alpha-N-Acetylgalactosaminyltransferase (EC 2.4.1.88), encoded by GBGT1.
- H2O + IV3GalNAca-Gb4Cer → globoside + N-acetylgalactosamine in the cytosol. Alpha-N-Acetylgalactosaminidase (EC 3.2.1.49), encoded by NAGA.

Genes: A4GALT, GLA, ENSPPYG00000014262, HEXA, HEXD, HEXB, B3GALT5, GBGT1, NAGA, ST3GAL4, ST3GAL2, ST3GAL1, FUT1, ST8SIA1